Arginine and proline metabolism in Sinomonas atrocyanea KCTC 3377
Subsystem of EMBL GEMs Sinomonas atrocyanea KCTC 3377, a genome-scale metabolic model of Sinomonas atrocyanea KCTC 3377. It holds 30 reactions and 30 genes.
The model file names no subsystems; reactions are grouped by the subsystem or pathway that their identifiers have in BiGG, VMH, KEGG or MetaCyc, so a group may be only a fragment of its pathway.

reaction | equation | compartment | EC | gene rule | PMID
ACODA: Acetylornithine deacetylase | N2-Acetyl-L-ornithine + H2O -> Acetate + Ornithine | cytosol | 3.5.1.16 | WP_066497718.1 or WP_066502800.1 | -
OCBT: Ornithine carbamoyltransferase | Carbamoyl phosphate + Ornithine <-> L-Citrulline + H+ + Phosphate | cytosol | 2.1.3.3 | WP_066497312.1 | -
ARGSS: Argininosuccinate synthase | L-Aspartate + ATP + L-Citrulline -> AMP + N(omega)-(L-Arginino)succinate + H+ + Diphosphate | cytosol | 6.3.4.5 | WP_066497327.1 | -
ARGSL: Argininosuccinate lyase | N(omega)-(L-Arginino)succinate <-> L-Arginine + Fumarate | cytosol | 4.3.2.1 | WP_066497328.1 | -
ARGDC: Arginine decarboxylase | L-Arginine + H+ -> Agmatine + CO2 | cytosol | 4.1.1.19 | - | -
ARUH: L Arginine pyruvate transaminase | L-Arginine + Pyruvate <-> L-Alanine + 2-Oxoarginine | cytosol | 2.6.1.84 | - | -
OARGDC: Oxoarginine decarboxylase | H+ + 2-Oxoarginine -> CO2 + 4-Guanidinobutanal | cytosol | 4.1.1.75 | WP_066502065.1 | -
GDBTALDH: 4 Guanidinobutanoate | H2O + NAD+ + 4-Guanidinobutanal -> 2 H+ + NADH + 4 Guanidinobutanoate | cytosol | 1.2.1.54 | - | -
GUDBUTNAH: 4-Guanidinobutanoate amidinohydrolase | H2O + 4 Guanidinobutanoate -> 4-Aminobutanoate + Urea | cytosol | 3.5.3.7 | WP_084249339.1 | -
ABTA: 4-aminobutyrate transaminase | 4-Aminobutanoate + 2-Oxoglutarate -> L-Glutamate + Succinic semialdehyde | cytosol | 2.6.1.19 | WP_066499803.1 | -
ACGS: N-acetylglutamate synthase | Acetyl-CoA + L-Glutamate -> N-Acetyl-L-glutamate + CoA + H+ | cytosol | 2.3.1.1 | WP_066494557.1 or WP_066497309.1 | -
ACGK: Acetylglutamate kinase | N-Acetyl-L-glutamate + ATP -> N-Acetyl-L-glutamyl 5-phosphate + ADP | cytosol | 2.7.2.8 | WP_066497310.1 | -
AGPR: N-acetyl-g-glutamyl-phosphate reductase | N-Acetyl-L-glutamate 5-semialdehyde + NADP+ + Phosphate <-> N-Acetyl-L-glutamyl 5-phosphate + H+ + NADPH | cytosol | 1.2.1.38 | WP_066497308.1 | -
ACOTA: Acetylornithine transaminase | N2-Acetyl-L-ornithine + 2-Oxoglutarate <-> N-Acetyl-L-glutamate 5-semialdehyde + L-Glutamate | cytosol | 2.6.1.11 | WP_066497311.1 | -
NACODA: N-acetylornithine deacetylase | N-Acetyl-L-glutamate 5-semialdehyde + H2O -> Acetate + L-Glutamate 5-semialdehyde | cytosol | - | WP_066497718.1 or WP_066502800.1 | -
G5SADs: L-glutamate 5-semialdehyde dehydratase (spontaneous) | L-Glutamate 5-semialdehyde -> 1-Pyrroline-5-carboxylate + H+ + H2O | cytosol | - | none (spontaneous) | -
P5CD: 1-pyrroline-5-carboxylate dehydrogenase | 1-Pyrroline-5-carboxylate + 2 H2O + NAD+ -> L-Glutamate + H+ + NADH | cytosol | 1.5.1.12 | WP_084249216.1 | -
GLU5K: Glutamate 5-kinase | ATP + L-Glutamate -> ADP + L-Glutamate 5-phosphate | cytosol | 2.7.2.11 | WP_066498160.1 | -
G5SD: Glutamate-5-semialdehyde dehydrogenase | L-Glutamate 5-phosphate + H+ + NADPH -> L-Glutamate 5-semialdehyde + NADP+ + Phosphate | cytosol | 1.2.1.41 | WP_066498158.1 | -
G5SD2: Glutamate 5 semialdehyde dehydrogenase | L-Glutamate 5-phosphate + H+ + NADH -> L-Glutamate 5-semialdehyde + NAD+ + Phosphate | cytosol | 1.2.1.41 | WP_066498158.1 | -
P5CR: Pyrroline-5-carboxylate reductase | 1-Pyrroline-5-carboxylate + 2 H+ + NADPH -> NADP+ + L-Proline | cytosol | 1.5.1.2 | WP_066500084.1 | -
PROD2: Proline dehydrogenase | FAD + L-Proline -> 1-Pyrroline-5-carboxylate + FADH2 + H+ | cytosol | 1.5.99.8 | WP_084249216.1 | -
P5CRx: Pyrroline-5-carboxylate reductase(nadh) | 1-Pyrroline-5-carboxylate + 2 H+ + NADH -> NAD+ + L-Proline | cytosol | 1.5.99.8 | WP_066500084.1 | -
GHBDHx: Gamma-hydroxybutyrate dehydrogenase (NADH) | H+ + NADH + Succinic semialdehyde <-> Gamma-hydroxybutyrate + NAD+ | cytosol | 1.1.1.61 | WP_066495774.1 | -
SSALx: Succinate-semialdehyde dehydrogenase (NAD) | H2O + NAD+ + Succinic semialdehyde -> 2 H+ + NADH + Succinate | cytosol | 1.2.1.24 | WP_066494212.1 or WP_066494878.1 or WP_066496951.1 or WP_084249710.1 or (WP_084249461.1 and WP_084249610.1) | -
SSALy: Succinate-semialdehyde dehydrogenase (NADP) | H2O + NADP+ + Succinic semialdehyde -> 2 H+ + NADPH + Succinate | cytosol | 1.2.1.79 | WP_066494212.1 or WP_066494878.1 or WP_066495778.1 or WP_066496951.1 or WP_084249461.1 or WP_084249610.1 or WP_084249710.1 or (WP_084249461.1 and WP_084249610.1) | -
AMPTASEPG: Aminopeptidase (pro-gly) | H2O + L-Prolinylglycine -> Glycine + L-Proline | cytosol | - | WP_066494309.1 or WP_084249748.1 | -
CBPS: Carbamoyl-phosphate synthase (glutamine-hydrolysing) | 2 ATP + L-Glutamine + H2O + Bicarbonate -> 2 ADP + Carbamoyl phosphate + L-Glutamate + 2 H+ + Phosphate | cytosol | 6.3.5.5 | WP_066497909.1 or WP_084249762.1 | -
PTRCTA: Putrescine Transaminase | 2-Oxoglutarate + Putrescine -> 4-Aminobutanal + L-Glutamate | cytosol | 2.6.1.82 | - | -
ABUTD: Aminobutyraldehyde dehydrogenase | 4-Aminobutanal + H2O + NAD+ -> 4-Aminobutanoate + 2 H+ + NADH | cytosol | 1.2.1.3 | WP_066498420.1 | -